sucrose biosynthesis II

Organism: Zea mays M37W
Source: MaizeGDB_E2P2_M37W E2P2 pathway table (computationally predicted pathway/genome database)

Reactions in order:
1. a plant soluble heteroglycan + maltose <=> a plant soluble heteroglycan + D-glucopyranose (EC 2.4.1.25; RXN-14354)
   enzyme: 4-alpha-glucanotransferase, encoded by Zm00032ab044710, Zm00032ab204020, Zm00032ab305540, Zm00032ab343120, Zm00032ab345020
2. D-glucopyranose + ATP => D-glucopyranose 6-phosphate + ADP + H+ (EC 2.7.1.1, 2.7.1.2; GLUCOKIN-RXN)
   enzyme: hexokinase, encoded by Zm00032ab079450, Zm00032ab124250, Zm00032ab145470, Zm00032ab157870, Zm00032ab158880, Zm00032ab295370, Zm00032ab297250, Zm00032ab306410, Zm00032ab369910, Zm00032ab379390, Zm00032ab399150, Zm00032ab446420
3. D-glucopyranose 6-phosphate <=> α-D-glucopyranose 1-phosphate (EC 5.4.2.2; PHOSPHOGLUCMUT-RXN)
   enzyme: phosphoglucomutase (alpha-D-glucose-1,6-bisphosphate-dependent), encoded by Zm00032ab057230, Zm00032ab164500, Zm00032ab223650, Zm00032ab268420, Zm00032ab276920, Zm00032ab319580, Zm00032ab322350
4. a plant soluble heteroglycan + phosphate => a plant soluble heteroglycan + α-D-glucopyranose 1-phosphate (EC 2.4.1.1; RXN-14353)
   enzyme: glycogen phosphorylase, encoded by Zm00032ab060130, Zm00032ab081870, Zm00032ab151680, Zm00032ab165020
   follows step 1
5. α-D-glucopyranose 1-phosphate + UTP + H+ <=> UDP-α-D-glucose + diphosphate (EC 2.7.7.64, 2.7.7.9; GLUC1PURIDYLTRANS-RXN)
   enzyme: UTP-monosaccharide-1-phosphate uridylyltransferase, encoded by Zm00032ab087530, Zm00032ab091830, Zm00032ab234450, Zm00032ab245140, Zm00032ab245150, Zm00032ab284520
   follows step 3
6. α-D-glucose 6-phosphate <=> β-D-fructofuranose 6-phosphate (EC 5.3.1.9; PGLUCISOM-RXN)
   enzyme: glucose-6-phosphate isomerase, encoded by Zm00032ab061530, Zm00032ab104310, Zm00032ab330080, Zm00032ab411320
   follows step 2
7. UDP-α-D-glucose + β-D-fructofuranose 6-phosphate => sucrose 6F-phosphate + UDP + H+ (EC 2.4.1.14; SUCROSE-PHOSPHATE-SYNTHASE-RXN)
   enzyme: sucrose-phosphate synthase, encoded by Zm00032ab145610, Zm00032ab147320, Zm00032ab172870, Zm00032ab179160, Zm00032ab182700, Zm00032ab242350, Zm00032ab286810, Zm00032ab380590, Zm00032ab403520
   follows step 5
8. sucrose 6F-phosphate + H2O => sucrose + phosphate (EC 3.1.3.24; SUCROSE-PHOSPHATASE-RXN)
   enzyme: sucrose-phosphate phosphatase, encoded by Zm00032ab272750, Zm00032ab367290, Zm00032ab436920

Genes (50): Zm00032ab044710, Zm00032ab204020, Zm00032ab305540, Zm00032ab343120, Zm00032ab345020, Zm00032ab079450, Zm00032ab124250, Zm00032ab145470, Zm00032ab157870, Zm00032ab158880, Zm00032ab295370, Zm00032ab297250, Zm00032ab306410, Zm00032ab369910, Zm00032ab379390, Zm00032ab399150, Zm00032ab446420, Zm00032ab057230, Zm00032ab164500, Zm00032ab223650, Zm00032ab268420, Zm00032ab276920, Zm00032ab319580, Zm00032ab322350, Zm00032ab060130, Zm00032ab081870, Zm00032ab151680, Zm00032ab165020, Zm00032ab087530, Zm00032ab091830, Zm00032ab234450, Zm00032ab245140, Zm00032ab245150, Zm00032ab284520, Zm00032ab061530, Zm00032ab104310, Zm00032ab330080, Zm00032ab411320, Zm00032ab145610, Zm00032ab147320, Zm00032ab172870, Zm00032ab179160, Zm00032ab182700, Zm00032ab242350, Zm00032ab286810, Zm00032ab380590, Zm00032ab403520, Zm00032ab272750, Zm00032ab367290, Zm00032ab436920

Identifier: PWY-7238
Synonyms: sucrose biosynthesis II (from starch degradation intermediates); sucrose biosynthesis II (plant cytosol)
Pathway class: Sucrose Biosynthesis
Linked pathways: maltose -> TRANS-RXN-239 -> starch degradation II; D-glucopyranose -> starch degradation II -> glucose [in] => glucose [out]
Expected taxonomic range: Viridiplantae
Evidence in the reference record: experimental
References: PMID 16661543, 17080591, 20696445, 14996213, 23393426, 16640603, 16980562

Summary (from the reference record of this pathway):
General Background Sucrose is an important disaccharide in plants and plays a major role in moving carbon through the plant via the phloem from "source" tissues such as photosynthesizing leaves to "sink" tissues such as roots [PMID 23393426]. In the light, triose phosphate, the product of photosynthetic carbon fixation, is transported from the chloroplast into the cytoplasm where it is transformed to hexose phosphate by enzymes of the gluconeogenesis pathway. These hexoses are then used in sucrose biosynthesis. However, as shown in this pathway, sucrose is also produced from the degradation of starch reserves using maltose and β-D-glucopyranose exported from the chloroplast [PMID 23393426]. About This Pathway During starch breakdown in the chloroplast, maltose and β-D-glucopyranose are liberated through a cascade of different enzymatic reactions. maltose can then be transported to the cytosol via MEX1 while β-D-glucopyranose can be transported by pGlcT. In the cytosol, the maltose is used by DPE2 to attach glucosyl units to the poorly defined class of compounds referred to as Soluble HeteroGlycans (SHG). This liberates one glucose directly, but PHS2 can also liberate the deposited glucose from SHG in the form of α-D-glucopyranose 1-phosphate [PMID 16980562, 23393426, 16640603]. This can then be used in a series of reactions shared with the other sucrose biosynthesis pathway. Namely, α-D-glucopyranose 1-phosphate can be converted to UDP-α-D-glucose and then sucrose via a sucrose 6F-phosphate intermediate. Meanwhile, the β-D-glucopyranose derived from starch degradation can be converted to β-D-glucose 6-phosphate vias the activity of cytosolic hexokinase. This product can also then be funneled toward the production of α-D-glucopyranose 1-phosphate via the activity of a phosphoglucomutase. There is another enzyme that can form sucrose - EC 2.4.1.13, sucrose synthase. However, the name of this latter enzyme is misleading, since it has been shown that under most physiological conditions it catalyzes a sucrose cleavage reaction, and is thus involved in sucrose degradation (see sucrose degradation II (sucrose synthase)).
